One subsystem of Corynebacterium-Pseudopelargi (paromita98/RECONSTRUCTION-OF-GENOME-SCALE-METABOLIC-MODEL), a genome-scale metabolic model of Corynebacterium pseudopelargi: 5 reactions and 1 gene.

- S-Adenosyl-L-methionine + Demethylphylloquinone => H+ + S-Adenosyl-homocysteine + Vitamin K1 in the cytosol. rxn04674 (EC 2.1.1.163), encoded by NZ_CP033898_1_2089917_2089234.
- 1-4-Dihydroxy-2-naphthoate + Farnesylfarnesylgeraniol => PPi + CO2 + 2-Demethylmenaquinol 8 in the cytosol. 1,4-dihydroxy-2-naphthoate octaprenyltransferase (EC 2.5.1.74), no gene assigned.
- S-Adenosyl-L-methionine + 2-Demethylmenaquinol 8 => H+ + S-Adenosyl-homocysteine + Menaquinol 8 in the cytosol. S-adenosylmethione:2-demthylmenaquinole methyltransferase (menaquinone 8) (EC 2.1.1.163), encoded by NZ_CP033898_1_2089917_2089234.
- 1-4-Dihydroxy-2-naphthoate + all-trans-Hexaprenyl diphosphate => PPi + CO2 + 2-[(2E,6E,10E,14E,18E)-3,7,11,15,19,23-hexamethyltetracosa-2,6,10,14,18,22-hexaen-1-yl]naphthalene-1,4-diol in the cytosol. 1-4-dihydroxy-2-naphthoate-hexaprenyltransferase (EC 2.5.1.74), no gene assigned.
- S-Adenosyl-L-methionine + 2-[(2E,6E,10E,14E,18E)-3,7,11,15,19,23-hexamethyltetracosa-2,6,10,14,18,22-hexaen-1-yl]naphthalene-1,4-diol => H+ + S-Adenosyl-homocysteine + Menaquinol6 in the cytosol. RXN-9220 (EC 2.1.1.163), encoded by NZ_CP033898_1_2089917_2089234.

Subsystem: menaquinol-10 biosynthesis